L-threonine biosynthesis in Glacieibacterium frigidum

Class: Amino-acid biosynthesis. Proteins placed by automatic annotation (unreviewed entries).

Sub-pathway: L-threonine from L-aspartate
Step 1 of 5: aspartate kinase (EC 2.7.2.4). Genes: FMM06_02490 (A0A552UFU2)
  L-aspartate + ATP = 4-phospho-L-aspartate + ADP [RHEA:23776]
Step 2 of 5: aspartate-semialdehyde dehydrogenase (EC 1.2.1.11). Genes: asd (FMM06_04500, A0A552UGW1)
  L-aspartate 4-semialdehyde + phosphate + NADP(+) = 4-phospho-L-aspartate + NADPH + H(+) [RHEA:24284]
Step 4 of 5: homoserine kinase (EC 2.7.1.39). Genes: thrB (FMM06_09430, A0A552UJ81)
  L-homoserine + ATP = O-phospho-L-homoserine + ADP + H(+) [RHEA:13985]
Step 5 of 5: threonine synthase (EC 4.2.3.1). Genes: FMM06_04200 (A0A552UGM1)
  O-phospho-L-homoserine + H2O = L-threonine + phosphate [RHEA:10840]

Not placed at a step:
Other members. Genes: FMM06_16215 (A0A552UAE0)
